DNA replication in Streptomyces violaceoruber

Class: Genetic information processing. Proteins placed by automatic annotation (unreviewed entries).

Member: ribonucleoside-diphosphate reductase (EC 1.17.4.1). Genes: B1H20_24505 (A0A1V0UG25), B1H20_24500 (A0A1V0UM78)
  a 2'-deoxyribonucleoside 5'-diphosphate + [thioredoxin]-disulfide + H2O = a ribonucleoside 5'-diphosphate + [thioredoxin]-dithiol [RHEA:23252]
